MapMan bin: Phytohormone action > abscisic acid > conjugation and degradation > abscisic acid hydroxylase
Species: Hordeum vulgare
Database: MapMan bin assignment (PLAZA 5.0)
Identifier: 11.1.3.2
Parent bin: Phytohormone action > abscisic acid > conjugation and degradation

Genes assigned to this bin (2):
- Horvu_MOREX_5H01G393800
- Horvu_MOREX_6H01G415700
